AGORA2 Anaerococcus rubeinfantis DSM 101186: Purine synthesis
Organism: Anaerococcus rubeinfantis DSM 101186
10 reactions and 10 genes.

- 5-Amino-4-imidazolecarboxyamide + 5-Phospho-alpha-D-ribose 1-diphosphate -> 5-Amino-1-(5-Phospho-D-ribosyl)imidazole-4-carboxamide + H+ + Diphosphate in the cytosol. 1-(5-Phosphoribosyl)-5-amino-4-imidazolecarboxamide:pyrophosphate phosphoribosyltransferase, encoded by BN3265_RS07065 or BN3265_RS03755.
- 10-Formyltetrahydrofolate + 5-Amino-1-(5-Phospho-D-ribosyl)imidazole-4-carboxamide <-> 5-Formamido-1-(5-phospho-D-ribosyl)imidazole-4-carboxamide + 5,6,7,8-Tetrahydrofolate in the cytosol. Phosphoribosylaminoimidazolecarboxamide Formyltransferase (EC 2.1.2.3), encoded by BN3265_RS06955. Rhea 22195; KEGG R04560; MetaNetX MNXR95639.
- H2O + IMP <-> 5-Formamido-1-(5-phospho-D-ribosyl)imidazole-4-carboxamide in the cytosol. IMP Cyclohydrolase (EC 2.1.2.3, 3.5.4.10), encoded by BN3265_RS06955. Rhea 18448; KEGG R01127; MetaNetX MNXR100783.
- 5-amino-1-(5-phospho-D-ribosyl)imidazole-4-carboxylate <-> 5-phosphoribosyl-5-carboxyaminoimidazole in the cytosol. phosphoribosylaminoimidazole carboxylase (mutase rxn) (EC 5.4.99.18), encoded by BN3265_RS06610.
- L-glutamine + H2O + 5-Phospho-alpha-D-ribose 1-diphosphate -> L-glutamate + Diphosphate + 5-Phospho-beta-D-ribosylamine in the cytosol. Glutamine Phosphoribosyldiphosphate Amidotransferase (EC 2.4.2.14), encoded by BN3265_RS06605. Rhea 14908; KEGG R01072; MetaNetX MNXR100287.
- ATP + Glycine + 5-Phospho-beta-D-ribosylamine -> ADP + N1-(5-Phospho-D-ribosyl)glycinamide + H+ + phosphate in the cytosol. phosphoribosylglycinamide synthetase (EC 6.3.4.13), encoded by BN3265_RS06590. MetaNetX MNXR69784.
- 10-Formyltetrahydrofolate + N1-(5-Phospho-D-ribosyl)glycinamide -> N2-Formyl-N1-(5-phospho-D-ribosyl)glycinamide + H+ + 5,6,7,8-Tetrahydrofolate in the cytosol. phosphoribosylglycinamide formyltransferase, irreversible (EC 2.1.2.2), encoded by BN3265_RS06595. MetaNetX MNXR2551.
- ATP + N2-Formyl-N1-(5-phospho-D-ribosyl)glycinamide + L-glutamine + H2O -> ADP + 2-(Formamido)-N1-(5-phospho-D-ribosyl)acetamidine + L-glutamate + H+ + phosphate in the cytosol. Phosphoribosylformylglycinamidine Synthase (EC 6.3.5.3), encoded by BN3265_RS06950 and BN3265_RS06950. MetaNetX MNXR103165.
- ATP + 2-(Formamido)-N1-(5-phospho-D-ribosyl)acetamidine -> ADP + 5-amino-1-(5-phospho-D-ribosyl)imidazole + 2 H+ + phosphate in the cytosol. phosphoribosylaminoimidazole synthase (EC 6.3.3.1), encoded by BN3265_RS06600. MetaNetX MNXR103157.
- 5-amino-1-(5-phospho-D-ribosyl)imidazole-4-carboxylate + L-aspartate + ATP -> (S)-2-[5-Amino-1-(5-phospho-D-ribosyl)imidazole-4-carboxamido]succinate + ADP + H+ + phosphate in the cytosol. phosphoribosylaminoimidazolesuccinocarboxamide synthase (EC 6.3.2.6), encoded by BN3265_RS06615. MetaNetX MNXR103158.